Organism: Flagellimonas meridianipacifica. Proteins placed by automatic annotation (unreviewed entries).

Member: glycine hydroxymethyltransferase (EC 2.1.2.1). Genes: glyA (CLV81_2937, A0A2T0MAK4)
  (6R)-5,10-methylene-5,6,7,8-tetrahydrofolate + glycine + H2O = (6S)-5,6,7,8-tetrahydrofolate + L-serine [RHEA:15481]
Member: methylenetetrahydrofolate reductase (NADH) (EC 1.5.1.54); methylenetetrahydrofolate reductase [NAD(P)H] (EC 1.5.1.20). Genes: CLV81_1849 (A0A2T0MK04)
  (6S)-5-methyl-5,6,7,8-tetrahydrofolate + NAD(+) = (6R)-5,10-methylene-5,6,7,8-tetrahydrofolate + NADH + H(+) [RHEA:19821]
Member: formate--tetrahydrofolate ligase (EC 6.3.4.3). Genes: fhs (CLV81_3202, A0A2T0MBB8)
  (6S)-5,6,7,8-tetrahydrofolate + formate + ATP = (6R)-10-formyltetrahydrofolate + ADP + phosphate [RHEA:20221]
Member: methylenetetrahydrofolate dehydrogenase (NADP(+)) (EC 1.5.1.5); methenyltetrahydrofolate cyclohydrolase (EC 3.5.4.9). Genes: folD (CLV81_2136, A0A2T0M8E7)
  (6R)-5,10-methylene-5,6,7,8-tetrahydrofolate + NADP(+) = (6R)-5,10-methenyltetrahydrofolate + NADPH [RHEA:22812]
  (6R)-5,10-methenyltetrahydrofolate + H2O = (6R)-10-formyltetrahydrofolate + H(+) [RHEA:23700]

Pathway: tetrahydrofolate interconversion (one-carbon metabolism) in Flagellimonas meridianipacifica.
